Organism: Rattus norvegicus (translated from human by orthology)
Evidence: text mining, prediction, high-throughput screens or automatic expansion of pathway diagrams; not curated as such by hand

Text-mined or predicted regulation:
E2f4 regulates transcription of [this gene product] [HTRIdb, ReMap, DoRothEA confidence D; PMID 17531812]
Transcription factors without a cited paper, each regulates transcription of [this gene product]: A0A8I5ZMQ8 [ENCODE-proximal, PAZAR, DoRothEA confidence D]; A6HRJ3, A6JMJ5, Arid2, Smad5, Snapc4, Sp4, Stat5b, Zfx [ReMap, DoRothEA confidence D]; Atf2 [HOCOMOCO, ReMap, DoRothEA confidence C]; Ep300, Gtf2b, Jun, Jund, Polr3a, Tbp [ENCODE-proximal]; Ets1, Fos, Foxp1, Hnf4a [PAZAR, DoRothEA confidence D]; Myc [RegNetwork, TRED, DoRothEA confidence D]; Nrf1 [ENCODE-proximal, ReMap, DoRothEA confidence D]

Target: Rps29
Identifier: P62275
Protein name: Small ribosomal subunit protein uS14